Pentose phosphate pathway in Fregata magnificens

Class: Carbohydrate degradation. Proteins placed by automatic annotation (unreviewed entries).

Sub-pathway: D-ribose 5-phosphate from D-ribulose 5-phosphate (non-oxidative stage)
Step 1 of 1: ribose-5-phosphate isomerase (EC 5.3.1.6). Genes: Rpia (FREMAG_R04666, A0A850WI64)
  aldehydo-D-ribose 5-phosphate = D-ribulose 5-phosphate [RHEA:14657]

Sub-pathway: D-glyceraldehyde 3-phosphate and beta-D-fructose 6-phosphate from D-ribose 5-phosphate and D-xylulose 5-phosphate (non-oxidative stage)
Step 2 of 3: transaldolase (EC 2.2.1.2). Genes: Taldo1 (FREMAG_R12841, A0A850VPU1)
  D-sedoheptulose 7-phosphate + D-glyceraldehyde 3-phosphate = D-erythrose 4-phosphate + beta-D-fructose 6-phosphate [RHEA:17053]

Sub-pathway: D-ribulose 5-phosphate from D-glucose 6-phosphate (oxidative stage)
Step 2 of 3: 6-phosphogluconolactonase (EC 3.1.1.31). Genes: Pgls (FREMAG_R07238, A0A850W453)
  6-phospho-D-glucono-1,5-lactone + H2O = 6-phospho-D-gluconate + H(+) [RHEA:12556]
Step 2 of 3: 6-phosphogluconolactonase (EC 3.1.1.31); glucose-6-phosphate dehydrogenase (NADP(+)) (EC 1.1.1.49); glucose-6-phosphate dehydrogenase [NAD(P)(+)] (EC 1.1.1.363); glucose 1-dehydrogenase [NAD(P)(+)] (EC 1.1.1.47). Genes: H6pd (FREMAG_R08019, A0A850WHJ6)
  6-phospho-D-glucono-1,5-lactone + H2O = 6-phospho-D-gluconate + H(+) [RHEA:12556]
  D-glucose 6-phosphate + NADP(+) = 6-phospho-D-glucono-1,5-lactone + NADPH + H(+) [RHEA:15841]
  D-glucose 6-phosphate + NAD(+) = 6-phospho-D-glucono-1,5-lactone + NADH + H(+) [RHEA:38215]
  2-deoxy-D-glucose 6-phosphate + NADP(+) = 2-deoxy-6-phospho-D-glucono-1,5-lactone + NADPH + H(+) [RHEA:62068]
  D-glucose + NAD(+) = D-glucono-1,5-lactone + NADH + H(+) [RHEA:14293]
  D-glucosamine 6-phosphate + NADP(+) = 2-amino-2-deoxy-6-phospho-D-glucono-1,5-lactone + NADPH + 2 H(+) [RHEA:62088]
  D-glucose + NADP(+) = D-glucono-1,5-lactone + NADPH + H(+) [RHEA:14405]
  D-galactose 6-phosphate + NADP(+) = 6-phospho-D-galactono-1,5-lactone + NADPH + H(+) [RHEA:62072]
  D-galactose 6-phosphate + NAD(+) = 6-phospho-D-galactono-1,5-lactone + NADH + H(+) [RHEA:62076]
  2-deoxy-D-glucose 6-phosphate + NAD(+) = 2-deoxy-6-phospho-D-glucono-1,5-lactone + NADH + H(+) [RHEA:62064]
  D-glucose 6-sulfate + NADP(+) = 6-sulfo-D-glucono-1,5-lactone + NADPH + H(+) [RHEA:62080]
Step 3 of 3: phosphogluconate dehydrogenase (NADP(+)-dependent, decarboxylating) (EC 1.1.1.44). Genes: Pgd (FREMAG_R12093, A0A850VTP8)
  6-phospho-D-gluconate + NADP(+) = D-ribulose 5-phosphate + CO2 + NADPH [RHEA:10116]
